Vesicle trafficking > ER export trafficking > Coat protein II (COPII) coatomer machinery > coat protein recruiting > guanyl-nucleotide exchange factor (Sec12)
Vaccinium macrocarpon, MapMan bin assignment (PLAZA 5.0)

Identifier: 22.1.1.2.2
Parent bin: Vesicle trafficking > ER export trafficking > Coat protein II (COPII) coatomer machinery > coat protein recruiting

Genes assigned to this bin (1):
- vmacro00410
